Pathway: Cysteine and methionine metabolism - Microbacterium horticulturae
KEGG pathway mhot00270
Organism: Microbacterium horticulturae (Prokaryotes > Bacteria > Actinomycetota > Microbacterium)
Genes are placed on KEGG's reference pathway by orthology. The organism may not use every step.
Only part of this genome's gene assignments is listed here.
Class: Metabolism > Amino acid metabolism

Cysteine and methionine are sulfur-containing amino acids. Cysteine is synthesized from serine through different pathways in different organism groups. In bacteria and plants, cysteine is converted from serine (via acetylserine) by transfer of hydrogen sulfide. In animals, methionine-derived homocysteine is used as sulfur source and its condensation product with serine (cystathionine) is converted to cysteine. Cysteine is metabolized to pyruvate in multiple routes. Methionine is an essential amino acid, which animals cannot synthesize. In bacteria and plants, methionine is synthesized from aspartate. S-Adenosylmethionine (SAM), synthesized from methionine and ATP, is a methyl group donor in many important transfer reactions including DNA methylation for regulation of gene expression. SAM may also be used to regenerate methionine in the methionine salvage pathway.

Methionine degradation (module M00035, partly present)
1) L-Methionine => S-Adenosyl-L-methionine. Orthophosphate + Diphosphate + S-Adenosyl-L-methionine <=> ATP + L-Methionine + H2O (R00177, EC 2.5.1.6). Catalysed by S-adenosylmethionine synthetase: metK (PU630_08290).
2) S-Adenosyl-L-methionine => S-Adenosyl-L-homocysteine. Reaction R04858.
3) S-Adenosyl-L-homocysteine => L-Homocysteine. S-Adenosyl-L-homocysteine + H2O <=> Adenosine + L-Homocysteine (R00192, EC 3.13.2.1). Catalysed by adenosylhomocysteinase: ahcY (PU630_11585).
4) L-Serine + L-Homocysteine => L-Cystathionine. Reaction R01290.

Further reactions
- L-Aspartate 4-semialdehyde <=> L-Homoserine. L-Homoserine + NAD+ <=> L-Aspartate 4-semialdehyde + NADH + H+ (R01773, EC 1.1.1.3). Catalysed by homoserine dehydrogenase: PU630_11150.
- L-Aspartate 4-semialdehyde <=> L-Homoserine. L-Homoserine + NADP+ <=> L-Aspartate 4-semialdehyde + NADPH + H+ (R01775, EC 1.1.1.3). Catalysed by homoserine dehydrogenase: PU630_11150.
- L-Homoserine => O-Phospho-L-homoserine. ATP + L-Homoserine <=> ADP + O-Phospho-L-homoserine (R01771, EC 2.7.1.39). Catalysed by homoserine kinase: thrB (PU630_11140).
- L-Cystathionine => L-Homocysteine. L-Cystathionine + H2O <=> L-Homocysteine + Ammonia + Pyruvate (R01286, EC 4.4.1.13). Catalysed by cysteine-S-conjugate beta-lyase: PU630_16685.
- L-Serine <=> O-Acetyl-L-serine. L-Serine + Acetyl-CoA <=> O-Acetyl-L-serine + CoA (R00586, EC 2.3.1.30). Catalysed by serine O-acetyltransferase: cysE (PU630_11120).
- L-Cysteine <=> Pyruvate. L-Cysteine + H2O <=> Hydrogen sulfide + Pyruvate + Ammonia (R00782, EC 4.4.1.13). Catalysed by cysteine-S-conjugate beta-lyase: PU630_16685.
- L-Cystine => Thiocysteine. L-Cystine + H2O <=> Pyruvate + Ammonia + Thiocysteine (R02408, EC 4.4.1.13). Catalysed by cysteine-S-conjugate beta-lyase: PU630_16685.
- O-Phospho-L-serine <=> 3-Phosphonooxypyruvate. O-Phospho-L-serine + 2-Oxoglutarate <=> 3-Phosphonooxypyruvate + L-Glutamate (R04173, EC 2.6.1.52). Catalysed by phosphoserine aminotransferase: serC (PU630_04750).
- 3-Phosphonooxypyruvate <=> 3-Phospho-D-glycerate. 3-Phospho-D-glycerate + NAD+ <=> 3-Phosphonooxypyruvate + NADH + H+ (R01513, EC 1.1.1.95). Catalysed by D-3-phosphoglycerate dehydrogenase / 2-oxoglutarate reductase: serA (PU630_09065).

Modules complete in this genome
- Cysteine biosynthesis, serine => cysteine (M00021)
